# Monobactam biosynthesis - Candidatus Tokpelaia hoelldoblerii
KEGG pathway thd00261
Organism: Candidatus Tokpelaia hoelldoblerii (Prokaryotes > Bacteria > Alphaproteobacteria > Tokpelaia)
Projected from a reference pathway through KEGG orthologs, so not all of it need apply to this organism.
Class: Metabolism > Biosynthesis of other secondary metabolites

Reactions
  L-4-Hydroxyphenylglycine + L-Arginine + L-Serine => Nocardicin G. 5 ATP + 3 L-4-Hydroxyphenylglycine + L-Arginine + L-Serine + H2O <=> 5 AMP + 5 Diphosphate + Nocardicin G + L-4-Hydroxyphenylglycyl-L-arginine (R10880). Catalysed by MbtH protein: mbtH (BHV28_07250).
  L-Aspartate => 4-Phospho-L-aspartate. ATP + L-Aspartate <=> ADP + 4-Phospho-L-aspartate (R00480, EC 2.7.2.4). Catalysed by aspartate kinase: BHV28_02830.
  Pyruvate + L-Aspartate 4-semialdehyde => (2S,4S)-4-Hydroxy-2,3,4,5-tetrahydrodipicolinate. L-Aspartate 4-semialdehyde + Pyruvate <=> (2S,4S)-4-Hydroxy-2,3,4,5-tetrahydrodipicolinate + H2O (R10147, EC 4.3.3.7). Catalysed by 4-hydroxy-tetrahydrodipicolinate synthase: dapA (BHV28_12620).
  (2S,4S)-4-Hydroxy-2,3,4,5-tetrahydrodipicolinate => 2,3,4,5-Tetrahydrodipicolinate. 2,3,4,5-Tetrahydrodipicolinate + NAD+ + H2O <=> (2S,4S)-4-Hydroxy-2,3,4,5-tetrahydrodipicolinate + NADH + H+ (R04198, EC 1.17.1.8). Catalysed by 4-hydroxy-tetrahydrodipicolinate reductase: dapB (BHV28_10340).
  (2S,4S)-4-Hydroxy-2,3,4,5-tetrahydrodipicolinate => 2,3,4,5-Tetrahydrodipicolinate. 2,3,4,5-Tetrahydrodipicolinate + NADP+ + H2O <=> (2S,4S)-4-Hydroxy-2,3,4,5-tetrahydrodipicolinate + NADPH + H+ (R04199, EC 1.17.1.8). Catalysed by 4-hydroxy-tetrahydrodipicolinate reductase: dapB.

Other genes on the map
  asd (BHV28_03210): Aspartate-semialdehyde dehydrogenase [K00133; EC 1.2.1.11]
